Organism: Zoysia pacifica
Source: PlantRegMap
Method: promoter motif matches that lie in conserved elements or pass the FunTFBS conservation filter

Targets with a functional binding site (FunTFBS) (5):
Zpz_sc00036.1.g00790.1.sm.mkhc, Zpz_sc00413.1.g00170.1.am.mk, Zpz_sc00580.1.g00240.1.am.mk, Zpz_sc02235.1.g00010.1.am.mk, Zpz_sc04357.1.g00040.1.am.mk

Targets with a motif in a conserved element (38):
Zpz_sc00079.1.g00530.1.am.mk, Zpz_sc00529.1.g00340.1.sm.mk, Zpz_sc04503.1.g00030.1.am.mk, Zpz_sc00206.1.g00520.1.am.mkhc, Zpz_sc00107.1.g00150.1.am.mk, Zpz_sc02328.1.g00070.1.sm.mkhc, Zpz_sc01478.1.g00200.1.am.mk, Zpz_sc03907.1.g00030.1.am.mkhc, Zpz_sc01070.1.g00050.1.am.mk, Zpz_sc01070.1.g00060.1.sm.mkhc, Zpz_sc00103.1.g00710.1.am.mk, Zpz_sc00333.1.g00040.1.am.mk, Zpz_sc00849.1.g00150.1.am.mkhc, Zpz_sc00333.1.g00050.1.sm.mk, Zpz_sc00124.1.g00370.1.sm.mkhc, Zpz_sc01164.1.g00180.1.am.mk, Zpz_sc00379.1.g00390.1.am.mk, Zpz_sc01179.1.g00050.1.am.mk, Zpz_sc00495.1.g00160.1.sm.mk, Zpz_sc01874.1.g00030.1.am.mk, Zpz_sc03820.1.g00030.1.am.mk, Zpz_sc02397.1.g00040.1.am.mk, Zpz_sc00239.1.g00090.1.sm.mk, Zpz_sc03834.1.g00060.1.sm.mk, Zpz_sc00586.1.g00210.1.am.mkhc,
Zpz_sc02522.1.g00050.1.es.mkhc, Zpz_sc01164.1.g00170.1.am.mk, Zpz_sc05010.1.g00050.1.am.mk, Zpz_sc01634.1.g00080.1.sm.mk, Zpz_sc01478.1.g00210.1.am.mk, Zpz_sc02028.1.g00070.1.am.mk, Zpz_sc00957.1.g00320.1.am.mk, Zpz_sc00105.1.g00310.1.am.mk, Zpz_sc01164.1.g00160.1.am.mk, Zpz_sc00588.1.g00020.1.sm.mkhc, Zpz_sc00886.1.g00070.1.am.mk, Zpz_sc00649.1.g00010.1.am.mk, Zpz_sc01352.1.g00150.1.am.mk

Regulon: Zpz_sc00022.1.g00500.1.sm.mkhc targets
